MapMan bin: Cell wall organisation
Species: Physcomitrium patens
Database: MapMan bin assignment (PLAZA 5.0)
Identifier: 21
Child terms with annotated genes: Cell wall organisation > cellulose (46); Cell wall organisation > hemicellulose (114); Cell wall organisation > pectin (102); Cell wall organisation > cell wall proteins (47); Cell wall organisation > lignin (14); Cell wall organisation > callose (20); Cell wall organisation > sporopollenin (21); Cell wall organisation > cutin and suberin (23)

Cell wall organisation > cellulose (46):
LOC112273622, LOC112274783, LOC112276250, LOC112277175, LOC112278112, LOC112278173, LOC112278282, LOC112280291, LOC112280585, LOC112280781, LOC112281098, LOC112281187, LOC112282068, LOC112282591, LOC112283006, LOC112283136, LOC112283861, LOC112284106, LOC112284881, LOC112285287, LOC112285828, LOC112286610, LOC112286893, LOC112286966, LOC112287842,
LOC112289445, LOC112290261, LOC112290307, LOC112290489, LOC112290638, LOC112290802, LOC112291550, LOC112291677, LOC112292254, LOC112292510, LOC112292577, LOC112293326, LOC112293341, LOC112294092, LOC112294816, LOC112294942, LOC112295189, LOC112295691, LOC112295704, LOC112295748, Pp3c15_7120

Cell wall organisation > hemicellulose (114):
LOC112272627, LOC112272654, LOC112273888, LOC112274238, LOC112274278, LOC112274526, LOC112274655, LOC112274881, LOC112274978, LOC112275118, LOC112275135, LOC112275154, LOC112275198, LOC112275313, LOC112275784, LOC112276295, LOC112276643, LOC112276942, LOC112277318, LOC112277497, LOC112278054, LOC112278175, LOC112278395, LOC112279081, LOC112279312,
LOC112279472, LOC112279794, LOC112279932, LOC112279965, LOC112280032, LOC112280053, LOC112280703, LOC112280972, LOC112281065, LOC112281069, LOC112281542, LOC112281684, LOC112282025, LOC112282288, LOC112282351, LOC112282482, LOC112282748, LOC112282810, LOC112282948, LOC112283262, LOC112283371, LOC112283376, LOC112283650, LOC112283694, LOC112283759,
LOC112284111, LOC112284135, LOC112284212, LOC112284528, LOC112284696, LOC112285604, LOC112285783, LOC112286110, LOC112286342, LOC112287030, LOC112287321, LOC112287571, LOC112287792, LOC112288733, LOC112289055, LOC112289411, LOC112289435, LOC112290416, LOC112290441, LOC112290517, LOC112290790, LOC112290961, LOC112291102, LOC112291355, LOC112291415,
LOC112291472, LOC112291596, LOC112291751, LOC112291820, LOC112291993, LOC112292455, LOC112293383, LOC112293776, LOC112294098, LOC112294283, LOC112294312, LOC112294313, LOC112294395, LOC112294455, LOC112294520, LOC112294935, LOC112295029, LOC112295287, LOC112295388, LOC112295452, LOC112295468, LOC112295534, LOC112295593, LOC112295991, LOC112296079,
Pp3c13_11920, Pp3c13_11924, Pp3c13_8950, Pp3c14_26500, Pp3c14_3500, Pp3c15_22480, Pp3c16_25090, Pp3c17_13270, Pp3c1_6290, Pp3c1_6320, Pp3c26_14520, Pp3c6_4060, Pp3c9_4200, Pp3c9_4201

Cell wall organisation > pectin (102):
LOC112272943 LOC112273364 LOC112273908 LOC112274258 LOC112274279 LOC112274484 LOC112274644 LOC112274879 LOC112275249 LOC112275791 LOC112275852 LOC112276092 LOC112276130 LOC112276721 LOC112277010 LOC112277198 LOC112277422 LOC112277451 LOC112277670 LOC112277671 LOC112277962 LOC112278783 LOC112278953 LOC112278970 LOC112278978
LOC112279276 LOC112279568 LOC112279679 LOC112279740 LOC112279821 LOC112279876 LOC112279947 LOC112280023 LOC112280143 LOC112280144 LOC112280632 LOC112281072 LOC112281324 LOC112281747 LOC112282210 LOC112282756 LOC112282943 LOC112283120 LOC112283582 LOC112283988 LOC112284012 LOC112284234 LOC112285153 LOC112285464 LOC112285472
LOC112285626 LOC112285704 LOC112285706 LOC112285990 LOC112286379 LOC112286606 LOC112287289 LOC112287359 LOC112287452 LOC112287683 LOC112287715 LOC112287804 LOC112288053 LOC112288410 LOC112289195 LOC112289407 LOC112290030 LOC112290127 LOC112290812 LOC112290925 LOC112292604 LOC112292726 LOC112292845 LOC112293280 LOC112293816
LOC112294086 LOC112294112 LOC112294165 LOC112294969 LOC112295283 LOC112295284 LOC112295527 LOC112295562 LOC112296037 LOC141044688 pme1 Pp3c11_23350 Pp3c12_12490 Pp3c16_19430 Pp3c1_10180 Pp3c1_10470 Pp3c22_19760 Pp3c22_19780 Pp3c22_20140 Pp3c22_20240 Pp3c24_11040 Pp3c3_32350 Pp3c3_36450 Pp3c7_16600 Pp3c8_3840
Pp3c8_460 Pp3s38_30

Cell wall organisation > cell wall proteins (47):
- LOC112273392 (expansin-A15)
- LOC112273669 (hydroxyproline O-galactosyltransferase HPGT1)
- LOC112274016 (uncharacterized LOC112274016)
- LOC112274056 (expansin-A10)
- LOC112274102 (expansin-A10)
- LOC112274474 (expansin-A9)
- LOC112274755 (expansin-A15)
- LOC112274878 (expansin-A11)
- LOC112275396 (hydroxyproline O-galactosyltransferase GALT6)
- LOC112276452 (expansin-A15)
- LOC112276872 (hydroxyproline O-galactosyltransferase HPGT1)
- LOC112276904 (expansin-A4)
- LOC112279404 (peptidyl serine alpha-galactosyltransferase)
- LOC112279484 (expansin-A10)
- LOC112280081 (expansin-A4)
- LOC112280508 (arabinosyltransferase RRA2)
- LOC112283814 (uncharacterized LOC112283814)
- LOC112284459 (expansin-A11)
- LOC112284709 (expansin-A11)
- LOC112285133 (expansin-A4)
- LOC112285449 (expansin-A11)
- LOC112285490 (expansin-A4)
- LOC112285508 (expansin-A10)
- LOC112285885 (uncharacterized LOC112285885)
- LOC112286939 (hydroxyproline O-galactosyltransferase GALT6)
- LOC112287882 (peptidyl serine alpha-galactosyltransferase)
- LOC112288396 (expansin-A14)
- LOC112289410 (arabinosyltransferase RRA2)
- LOC112289447 (expansin-A10)
- LOC112289832 (arabinosyltransferase XEG113)
- LOC112290281 (expansin-A10)
- LOC112290417 (expansin-A10)
- LOC112291069 (expansin-A4)
- LOC112291079 (expansin-A4)
- LOC112293068 (fasciclin-like arabinogalactan protein 17)
- LOC112294922 (expansin-A4)
- LOC112294930 (expansin-A10)
- LOC112295049 (expansin-A6)
- Pp3c14_18030
- Pp3c14_18040
- Pp3c14_18450
- Pp3c14_18510
- Pp3c25_5850
- Pp3c7_25260
- Pp3c8_1330
- Pp3c8_13450
- Pp3c8_13470

Cell wall organisation > lignin (14):
LOC112286001 LOC112277016 LOC112274454 LOC112295627 LOC112276043 LOC112283751 LOC112284784 LOC112291798 LOC112275074 LOC112277037 LOC112294973 LOC112273395 LOC112284247 LOC112285125

Cell wall organisation > callose (20):
Pp3c10_16400, Pp3c25_6507, Pp3c23_14232, LOC112281335, LOC112277468, Pp3c20_20530, Pp3c20_20533, Pp3c24_1607, Pp3c10_16403, Pp3c10_20860, Pp3c10_20867, LOC112287626, LOC112281705, Pp3c23_14230, Pp3c24_1600, Pp3c9_4140, Pp3c9_4143, LOC112292075, Pp3c4_17850, LOC112281321

Cell wall organisation > sporopollenin (21):
LOC112273116, LOC112273644, LOC112275480, LOC112278674, LOC112278937, LOC112279622, LOC112281011, LOC112284522, LOC112285547, LOC112286511, LOC112288435, LOC112291305, LOC112291924, LOC112292280, LOC112293309, LOC112293849, LOC112294118, LOC112294713, LOC112294808, Pp3c14_23760, Pp3c14_23761

Cell wall organisation > cutin and suberin (23):
LOC112274528, LOC112274689, LOC112278187, LOC112280717, LOC112284139, LOC112284244, LOC112284776, LOC112285118, LOC112287399, LOC112288047, LOC112288126, LOC112288238, LOC112291028, LOC112291115, LOC112291161, LOC112291498, LOC112291614, LOC112292433, LOC112292470, LOC112293890, LOC112294192, LOC112295114, LOC112295394
